# Peroxisome - Canis lupus familiaris (dog)
KEGG pathway cfa04146
Organism: Canis lupus familiaris (dog) (Eukaryotes > Animals > Mammals > Carnivora)
The steps and any description are KEGG's general ones. This genome's genes are matched to them by orthology.
Class: Cellular Processes > Transport and catabolism

Peroxisomes are essential organelles that play a key role in redox signalling and lipid homeostasis. They contribute to many crucial metabolic processes such as fatty acid oxidation, biosynthesis of ether lipids and free radical detoxification. The biogenesis of peroxisomes starts with the early peroxins PEX3, PEX16 and PEX19 and proceeds via several steps. The import of membrane proteins into peroxisomes needs PEX19 for recognition, targeting and insertion via docking at PEX3. Matrix proteins in the cytosol are recognized by peroxisomal targeting signals (PTS) and transported to the docking complex at the peroxisomal membrane. Peroxisomes' deficiencies lead to severe and often fatal inherited peroxisomal disorders (PD). PDs are usually classified in two groups. The first group is disorders of peroxisome biogenesis which include Zellweger syndrome, and the second group is single peroxisomal enzyme deficiencies.

Interactions and regulation (reference wiring, genes placed by orthology):
- Key: -> activation, -| inhibition, => induced expression, =| repressed expression, --- binding, -+- dissociation, ..> indirect effect, -/- lost interaction, ... state change.
- PEX1 is linked to PEX6 (relation type not given)
- PEX6 is linked to PEX26 (relation type not given)
- PEX7 is linked to PEX5/PEX5L (relation type not given)
- PEX5/PEX5L is linked to PEX14 (relation type not given)
- PEX13 is linked to PEX14 (relation type not given)

Genes:
- IDH1 (478889): isocitrate dehydrogenase [NADP] cytoplasmic [K00031; EC 1.1.1.42]
- IDH2 (479043): LOW QUALITY PROTEIN: isocitrate dehydrogenase [NADP], mitochondrial [K00031; EC 1.1.1.42]
- XDH (483028): xanthine dehydrogenase/oxidase isoform X2 [K00106; EC 1.17.1.4, 1.17.3.2]
- ACOX1 (483322): peroxisomal acyl-coenzyme A oxidase 1 isoform X2 [K00232; EC 1.3.3.6]
- ACOX3 (488790): peroxisomal acyl-coenzyme A oxidase 3 [K00232; EC 1.3.3.6]
- DAO (486317): D-amino-acid oxidase isoform X2 [K00273; EC 1.4.3.3]
- PIPOX (491177): peroxisomal sarcosine oxidase isoform X2 [K00306; EC 1.5.3.1, 1.5.3.7]
- PAOX (480798): peroxisomal N(1)-acetyl-spermine/spermidine oxidase isoform X1 [K00308; EC 1.5.3.13]
- 478000: phytanoyl-CoA dioxygenase, peroxisomal [K00477; EC 1.14.11.18]
- CRAT (491304): carnitine O-acetyltransferase isoform X1 [K00624; EC 2.3.1.7]
- GNPAT (479204): dihydroxyacetone phosphate acyltransferase isoform X2 [K00649; EC 2.3.1.42]
- ACNAT (481634): bile acid-CoA:amino acid N-acyltransferase [K00659; EC 2.3.1.65, 3.1.2.27, 3.1.2.2]
- BAAT (481635): bile acid-CoA:amino acid N-acyltransferase [K00659; EC 2.3.1.65, 3.1.2.27, 3.1.2.2]
- AGPS (488421): alkyldihydroxyacetonephosphate synthase, peroxisomal isoform X2 [K00803; EC 2.5.1.26]
- AGXT (100855679): serine--pyruvate aminotransferase [K00830; EC 2.6.1.44, 2.6.1.45, 2.6.1.51]
- MVK (486309): mevalonate kinase isoform X2 [K00869; EC 2.7.1.36]
- MLYCD (489688): malonyl-CoA decarboxylase, mitochondrial [K01578; EC 4.1.1.9]
- HMGCL (100855521): hydroxymethylglutaryl-CoA lyase, mitochondrial isoform X1 [K01640; EC 4.1.3.4]
- HMGCLL1 (481852): 3-hydroxymethyl-3-methylglutaryl-CoA lyase, cytoplasmic isoform X5 [K01640; EC 4.1.3.4]
- AMACR (612603): alpha-methylacyl-CoA racemase [K01796; EC 5.1.99.4]
- ACSL6 (474670): long-chain-fatty-acid--CoA ligase 6 isoform X2 [K01897; EC 6.2.1.3]
- ACSL1 (475631): long-chain-fatty-acid--CoA ligase 1 isoform X1 [K01897; EC 6.2.1.3]
- ACSL5 (477820): long-chain-fatty-acid--CoA ligase 5 [K01897; EC 6.2.1.3]
- ACSL3 (478927): long-chain-fatty-acid--CoA ligase 3 [K01897; EC 6.2.1.3]
- ACSL4 (481018): long-chain-fatty-acid--CoA ligase 4 isoform X2 [K01897; EC 6.2.1.3]
- NUDT13 (479243): NAD(P)H pyrophosphatase NUDT13, mitochondrial isoform X1 [K03426; EC 3.6.1.22]
- NUDT12 (488881): NAD-capped RNA hydrolase NUDT12 isoform X2 [K03426; EC 3.6.1.22]
- CAT (403474): catalase [K03781; EC 1.11.1.6]
- SOD2 (476258): superoxide dismutase [Mn], mitochondrial [K04564; EC 1.15.1.1]
- SOD1 (403559): superoxide dismutase [Cu-Zn] [K04565; EC 1.15.1.1]
- ABCD1 (612520): ATP-binding cassette sub-family D member 1 [K05675; EC 7.6.2.4]
- ABCD2 (477643): ATP-binding cassette sub-family D member 2 [K05676; EC 7.6.2.4]
- ABCD3 (479939): ATP-binding cassette sub-family D member 3 isoform X2 [K05677; EC 7.6.2.4]
- ABCD4 (490781): lysosomal cobalamin transporter ABCD4 isoform X15 [K05678; EC 7.6.2.8]
- CROT (482283): peroxisomal carnitine O-octanoyltransferase [K05940; EC 2.3.1.137]
- PEX2 (487007): peroxisome biogenesis factor 2 [K06664; EC 2.3.2.27, 2.3.2.36]
- ACAA1 (477023): 3-ketoacyl-CoA thiolase, peroxisomal isoform X3 [K07513; EC 2.3.1.16]
- EHHADH (488110): peroxisomal bifunctional enzyme [K07514; EC 4.2.1.17, 1.1.1.35, 5.3.3.8]
- 477770: LOW QUALITY PROTEIN: peroxisomal trans-2-enoyl-CoA reductase-like [K07753; EC 1.3.1.38]
- PECR (478901): peroxisomal trans-2-enoyl-CoA reductase [K07753; EC 1.3.1.38]
- EPHX2 (477373): bifunctional epoxide hydrolase 2 [K08726; EC 3.3.2.10, 3.1.3.76]
- SLC27A2 (478298): very long-chain acyl-CoA synthetase [K08746; EC 6.2.1.-, 6.2.1.3]
- SCP2 (479564): non-specific lipid-transfer protein isoform X2 [K08764; EC 2.3.1.176]
- ACOX2 (100855488): peroxisomal acyl-coenzyme A oxidase 2 isoform X1 [K10214; EC 1.17.99.3]
- DHRS4 (480254): dehydrogenase/reductase SDR family member 4 [K11147; EC 1.1.-.-]
- PRDX5 (476032): peroxiredoxin-5, mitochondrial isoform X1 [K11187; EC 1.11.1.24]
- HAO2 (475814): hydroxyacid oxidase 2 isoform X1 [K11517; EC 1.1.3.15]
- HAO1 (485774): hydroxyacid oxidase 1 isoform X1 [K11517; EC 1.1.3.15]
- ACOT8 (477247): acyl-coenzyme A thioesterase 8 isoform X2 [K11992; EC 3.1.2.27]
- HACL1 (608697): 2-hydroxyacyl-CoA lyase 1 isoform X1 [K12261; EC 4.1.2.63]
- HSD17B4 (474630): peroxisomal multifunctional enzyme type 2 isoform X1 [K12405; EC 1.1.1.-, 4.2.1.107, 4.2.1.119]
- DECR2 (100688128): peroxisomal 2,4-dienoyl-CoA reductase isoform X1 [K13237; EC 1.3.1.124]
- ECI2 (478706): enoyl-CoA delta isomerase 2 isoform X1 [K13239; EC 5.3.3.8]
- NOS2 (403822): nitric oxide synthase 2, inducible [K13241; EC 1.14.13.39]
- PMVK (612251): phosphomevalonate kinase isoform X4 [K13273; EC 2.7.4.2]
- 100686190: peroxiredoxin-1-like isoform X3 [K13279; EC 1.11.1.24]
- PRDX1 (475375): peroxiredoxin-1 [K13279; EC 1.11.1.24]
- 100685014: LOW QUALITY PROTEIN: glutathione S-transferase kappa 1-like [K13299; EC 2.5.1.18]
- GSTK1 (475518): glutathione S-transferase kappa 1 [K13299; EC 2.5.1.18]
- PEX16 (483639): peroxin-16 [K13335]
- PEX3 (484015): peroxisomal biogenesis factor 3 isoform X2 [K13336]
- PEX19 (478972): peroxin-19 [K13337]
- PEX1 (475227): peroxisome biogenesis factor 1 isoform X1 [K13338; EC 3.6.4.-]
- PEX6 (481805): peroxisome biogenesis factor 6 isoform X2 [K13339; EC 3.6.4.-]
- PEX26 (477743): peroxin-26 [K13340]
- PEX7 (484000): peroxin-7 [K13341]
- PEX5 (486710): peroxisomal biogenesis factor 5 isoform X3 [K13342]
- PEX5L (488088): PEX5-related protein isoform X14 [K13342]
- PEX14 (608947): peroxisomal membrane protein PEX14 [K13343]
- PEX13 (474607): peroxin-13 [K13344]
- PEX12 (491139): peroxisome assembly protein 12 [K13345]
- PEX10 (100856251): peroxisome biogenesis factor 10 [K13346; EC 2.3.2.27]
- PXMP2 (486222): peroxisomal membrane protein 2 [K13347]
- MPV17L2 (484827): protein Mpv17 [K13348]
- MPV17 (611056): protein Mpv17 [K13348]
- MPV17L (100684093): Mpv17-like protein [K13349]
- PXMP4 (610008): peroxisomal membrane protein 4 [K13350]
- PEX11A (100856425): peroxisomal membrane protein 11A isoform X1 [K13351]
- PEX11B (475826): peroxisomal membrane protein 11B isoform X3 [K13352]
- PEX11G (484992): peroxisomal membrane protein 11C isoform X3 [K13353]
- SLC25A17 (474498): peroxisomal membrane protein PMP34 [K13354]
- NUDT19 (100683930): nucleoside diphosphate-linked moiety X motif 19 [K13355; EC 3.6.1.77]
- FAR1 (476863): fatty acyl-CoA reductase 1 isoform X5 [K13356; EC 1.2.1.84]
- FAR2 (477658): fatty acyl-CoA reductase 2 [K13356; EC 1.2.1.84]
- NUDT7 (489703): peroxisomal coenzyme A diphosphatase NUDT7 isoform X2 [K17879; EC 3.6.1.77]
